# Lus10005956.g targets (part 2 of 4)

Organism: Linum usitatissimum
Source: PlantRegMap
Method: promoter scan with the factor's binding motif, no further support

Genes with the motif in their promoter, continued:
Lus10002074.g, Lus10035837.g, Lus10001652.g, Lus10019873.g, Lus10001828.g, Lus10010442.g, Lus10016960.g, Lus10034852.g, Lus10030333.g, Lus10027058.g, Lus10037857.g, Lus10025516.g, Lus10030014.g, Lus10008045.g, Lus10034157.g, Lus10034452.g, Lus10042844.g, Lus10014212.g, Lus10029285.g, Lus10011899.g, Lus10022472.g, Lus10017626.g, Lus10006807.g, Lus10003640.g, Lus10032643.g,
Lus10043188.g, Lus10042236.g, Lus10043441.g, Lus10021406.g, Lus10005649.g, Lus10018074.g, Lus10003820.g, Lus10013052.g, Lus10005250.g, Lus10041515.g, Lus10024105.g, Lus10033751.g, Lus10011245.g, Lus10038254.g, Lus10030669.g, Lus10031594.g, Lus10020093.g, Lus10036725.g, Lus10028223.g, Lus10012301.g, Lus10014223.g, Lus10028253.g, Lus10000356.g, Lus10037920.g, Lus10001516.g,
Lus10012484.g, Lus10012598.g, Lus10033066.g, Lus10008939.g, Lus10039245.g, Lus10021867.g, Lus10001277.g, Lus10000834.g, Lus10015567.g, Lus10005181.g, Lus10005111.g, Lus10035857.g, Lus10030335.g, Lus10022050.g, Lus10003949.g, Lus10035267.g, Lus10001195.g, Lus10015970.g, Lus10039731.g, Lus10012922.g, Lus10030969.g, Lus10011633.g, Lus10035094.g, Lus10040188.g, Lus10011346.g,
Lus10023091.g, Lus10011005.g, Lus10013191.g, Lus10009574.g, Lus10012981.g, Lus10041447.g, Lus10006992.g, Lus10010841.g, Lus10022964.g, Lus10030999.g, Lus10020296.g, Lus10021066.g, Lus10025174.g, Lus10017207.g, Lus10039081.g, Lus10011989.g, Lus10041635.g, Lus10024091.g, Lus10014772.g, Lus10033999.g, Lus10010435.g, Lus10001992.g, Lus10007895.g, Lus10025337.g, Lus10038827.g,
Lus10012421.g, Lus10014195.g, Lus10001019.g, Lus10011884.g, Lus10034463.g, Lus10019205.g, Lus10000519.g, Lus10018987.g, Lus10005518.g, Lus10027603.g, Lus10034827.g, Lus10003822.g, Lus10003879.g, Lus10026463.g, Lus10001490.g, Lus10004307.g, Lus10016533.g, Lus10042667.g, Lus10028735.g, Lus10019096.g, Lus10039831.g, Lus10010074.g, Lus10016333.g, Lus10019950.g, Lus10017728.g,
Lus10022232.g, Lus10032454.g, Lus10008246.g, Lus10033120.g, Lus10032615.g, Lus10024168.g, Lus10037484.g, Lus10024566.g, Lus10000051.g, Lus10041755.g, Lus10016258.g, Lus10001864.g, Lus10006435.g, Lus10015045.g, Lus10026379.g, Lus10020382.g, Lus10011676.g, Lus10026870.g, Lus10012081.g, Lus10035369.g, Lus10009140.g, Lus10015538.g, Lus10017548.g, Lus10001835.g, Lus10002494.g,
Lus10017834.g, Lus10034352.g, Lus10017617.g, Lus10002865.g, Lus10040013.g, Lus10037588.g, Lus10039127.g, Lus10011316.g, Lus10027417.g, Lus10033657.g, Lus10038120.g, Lus10024415.g, Lus10035918.g, Lus10013201.g, Lus10034566.g, Lus10036417.g, Lus10010638.g, Lus10034940.g, Lus10018502.g, Lus10040745.g, Lus10039153.g, Lus10032051.g, Lus10000684.g, Lus10001618.g, Lus10040131.g,
Lus10032279.g, Lus10042243.g, Lus10034360.g, Lus10016930.g, Lus10029942.g, Lus10025980.g, Lus10033566.g, Lus10027153.g, Lus10038882.g, Lus10023329.g, Lus10023948.g, Lus10043261.g, Lus10039530.g, Lus10034711.g, Lus10021341.g, Lus10029408.g, Lus10029389.g, Lus10024488.g, Lus10020200.g, Lus10028431.g, Lus10040329.g, Lus10023660.g, Lus10025811.g, Lus10028322.g, Lus10004460.g,
Lus10015859.g, Lus10021900.g, Lus10001406.g, Lus10038854.g, Lus10013775.g, Lus10041640.g, Lus10004299.g, Lus10020932.g, Lus10037662.g, Lus10016037.g, Lus10019043.g, Lus10017409.g, Lus10041168.g, Lus10029241.g, Lus10015876.g, Lus10000520.g, Lus10015922.g, Lus10011590.g, Lus10034371.g, Lus10005677.g, Lus10032069.g, Lus10001071.g, Lus10030245.g, Lus10016620.g, Lus10027399.g,
Lus10038848.g, Lus10028060.g, Lus10038861.g, Lus10012152.g, Lus10026566.g, Lus10029666.g, Lus10014919.g, Lus10011249.g, Lus10008447.g, Lus10002358.g, Lus10003971.g, Lus10040141.g, Lus10029281.g, Lus10006067.g, Lus10024041.g, Lus10042657.g, Lus10009183.g, Lus10024025.g, Lus10018388.g, Lus10033918.g, Lus10037586.g, Lus10036483.g, Lus10041873.g, Lus10016247.g, Lus10038678.g,
Lus10028071.g, Lus10006932.g, Lus10036784.g, Lus10005790.g, Lus10028301.g, Lus10030905.g, Lus10042390.g, Lus10019642.g, Lus10015678.g, Lus10031851.g, Lus10029477.g, Lus10034414.g, Lus10020346.g, Lus10028918.g, Lus10042058.g, Lus10014762.g, Lus10031944.g, Lus10038144.g, Lus10009169.g, Lus10002534.g, Lus10024625.g, Lus10020494.g, Lus10026284.g, Lus10029714.g, Lus10000169.g,
Lus10003619.g, Lus10004346.g, Lus10016643.g, Lus10015528.g, Lus10005382.g, Lus10039496.g, Lus10020517.g, Lus10005707.g, Lus10018124.g, Lus10017905.g, Lus10031014.g, Lus10027490.g, Lus10042108.g, Lus10003241.g, Lus10021195.g, Lus10036594.g, Lus10031108.g, Lus10023437.g, Lus10006775.g, Lus10037766.g, Lus10043318.g, Lus10020318.g, Lus10035449.g, Lus10020860.g, Lus10022986.g,
Lus10032946.g, Lus10018932.g, Lus10013808.g, Lus10021482.g, Lus10028792.g, Lus10012754.g, Lus10011690.g, Lus10011687.g, Lus10024263.g, Lus10014445.g, Lus10033964.g, Lus10003406.g, Lus10042093.g, Lus10022371.g, Lus10019848.g, Lus10020867.g, Lus10037678.g, Lus10010727.g, Lus10037892.g, Lus10025050.g, Lus10001591.g, Lus10010060.g, Lus10014590.g, Lus10017832.g, Lus10023526.g,
Lus10031143.g, Lus10034857.g, Lus10039853.g, Lus10005831.g, Lus10022046.g, Lus10034331.g, Lus10019549.g, Lus10003375.g, Lus10000640.g, Lus10016686.g, Lus10002260.g, Lus10033905.g, Lus10003680.g, Lus10005747.g, Lus10007761.g, Lus10014769.g, Lus10028438.g, Lus10039569.g, Lus10034350.g, Lus10041405.g, Lus10035885.g, Lus10037021.g, Lus10008988.g, Lus10014895.g, Lus10038027.g,
Lus10007894.g, Lus10010948.g, Lus10026582.g, Lus10018737.g, Lus10042254.g, Lus10013296.g, Lus10042100.g, Lus10006061.g, Lus10013166.g, Lus10041101.g, Lus10036264.g, Lus10028663.g, Lus10002067.g, Lus10008787.g, Lus10012741.g, Lus10025057.g, Lus10011176.g, Lus10042424.g, Lus10030441.g, Lus10016542.g, Lus10039870.g, Lus10023256.g, Lus10017266.g, Lus10010067.g, Lus10026708.g,
Lus10035906.g, Lus10018821.g, Lus10043368.g, Lus10038645.g, Lus10029416.g, Lus10035455.g, Lus10000462.g, Lus10001882.g, Lus10004358.g, Lus10036928.g, Lus10005258.g, Lus10025908.g, Lus10007038.g, Lus10035557.g, Lus10016742.g, Lus10036647.g, Lus10002274.g, Lus10020599.g, Lus10014817.g, Lus10019652.g, Lus10026720.g, Lus10032601.g, Lus10019551.g, Lus10036933.g, Lus10003113.g,
Lus10021112.g, Lus10007992.g, Lus10015174.g, Lus10036835.g, Lus10038117.g, Lus10008410.g, Lus10015992.g, Lus10039846.g, Lus10033763.g, Lus10010298.g, Lus10016797.g, Lus10014732.g, Lus10007965.g, Lus10028922.g, Lus10006647.g, Lus10008071.g, Lus10029093.g, Lus10027851.g, Lus10002289.g, Lus10037420.g, Lus10036198.g, Lus10008617.g, Lus10002153.g, Lus10040136.g, Lus10042384.g,
Lus10018575.g, Lus10014176.g, Lus10029143.g, Lus10002014.g, Lus10012249.g, Lus10014493.g, Lus10039185.g, Lus10018164.g, Lus10018470.g, Lus10012426.g, Lus10037449.g, Lus10014811.g, Lus10033194.g, Lus10016836.g, Lus10001472.g, Lus10040182.g, Lus10017019.g, Lus10040726.g, Lus10025755.g, Lus10005425.g, Lus10039633.g, Lus10007902.g, Lus10034316.g, Lus10028470.g, Lus10031842.g,
Lus10036197.g, Lus10025657.g, Lus10006393.g, Lus10035275.g, Lus10004360.g, Lus10001656.g, Lus10003576.g, Lus10000292.g, Lus10019507.g, Lus10019248.g, Lus10008279.g, Lus10005489.g, Lus10020835.g, Lus10015910.g, Lus10023737.g, Lus10018205.g, Lus10009491.g, Lus10042370.g, Lus10042675.g, Lus10005788.g, Lus10039564.g, Lus10033379.g, Lus10015517.g, Lus10036470.g, Lus10008964.g,
Lus10012072.g, Lus10021064.g, Lus10016240.g, Lus10021806.g, Lus10009614.g, Lus10010148.g, Lus10023550.g, Lus10004629.g, Lus10019694.g, Lus10002892.g, Lus10036451.g, Lus10005871.g, Lus10035965.g, Lus10001055.g, Lus10022131.g, Lus10025707.g, Lus10042537.g, Lus10010966.g, Lus10013940.g, Lus10021836.g, Lus10008633.g, Lus10040328.g, Lus10020142.g, Lus10026162.g, Lus10004574.g,
Lus10003144.g, Lus10006817.g, Lus10033010.g, Lus10019017.g, Lus10026759.g, Lus10016448.g, Lus10023815.g, Lus10017666.g, Lus10033940.g, Lus10031780.g, Lus10002160.g, Lus10018458.g, Lus10035039.g, Lus10013103.g, Lus10035634.g, Lus10007263.g, Lus10018993.g, Lus10009567.g, Lus10042863.g, Lus10007299.g, Lus10037840.g, Lus10005822.g, Lus10001776.g, Lus10024246.g, Lus10035641.g,
Lus10040213.g, Lus10007899.g, Lus10000509.g, Lus10023228.g, Lus10017134.g, Lus10011154.g, Lus10042838.g, Lus10025590.g, Lus10001269.g, Lus10003829.g, Lus10037568.g, Lus10001914.g, Lus10038334.g, Lus10000951.g, Lus10010320.g, Lus10043484.g, Lus10017895.g, Lus10002193.g, Lus10026099.g, Lus10039919.g, Lus10002841.g, Lus10032270.g, Lus10032796.g, Lus10018801.g, Lus10031458.g,
Lus10029702.g, Lus10010315.g, Lus10022943.g, Lus10022080.g, Lus10009383.g, Lus10038868.g, Lus10032567.g, Lus10016603.g, Lus10032188.g, Lus10040202.g, Lus10041430.g, Lus10022360.g, Lus10036496.g, Lus10042493.g, Lus10020626.g, Lus10030280.g, Lus10033018.g, Lus10015087.g, Lus10012638.g, Lus10042775.g, Lus10005314.g, Lus10005964.g, Lus10018773.g, Lus10008002.g, Lus10035340.g,
Lus10036509.g, Lus10019942.g, Lus10033040.g, Lus10023548.g, Lus10017756.g, Lus10015907.g, Lus10005378.g, Lus10032472.g, Lus10037504.g, Lus10006754.g, Lus10021677.g, Lus10001005.g, Lus10018608.g, Lus10035493.g, Lus10022752.g, Lus10022503.g, Lus10024877.g, Lus10021196.g, Lus10028285.g, Lus10005838.g, Lus10033104.g, Lus10001877.g, Lus10034458.g, Lus10008782.g, Lus10019430.g,
Lus10002633.g, Lus10022873.g, Lus10018473.g, Lus10011680.g, Lus10030390.g, Lus10001718.g, Lus10033828.g, Lus10032672.g, Lus10034848.g, Lus10024512.g, Lus10041613.g, Lus10039574.g, Lus10018819.g, Lus10026533.g, Lus10039119.g, Lus10026200.g, Lus10017574.g, Lus10020255.g, Lus10012782.g, Lus10039472.g, Lus10000226.g, Lus10023366.g, Lus10027826.g, Lus10040841.g, Lus10027839.g,
Lus10015028.g, Lus10015007.g, Lus10040816.g, Lus10003856.g, Lus10042875.g, Lus10023348.g, Lus10021308.g, Lus10013446.g, Lus10032405.g, Lus10030115.g, Lus10013782.g, Lus10024768.g, Lus10030938.g, Lus10035330.g, Lus10024487.g, Lus10024021.g, Lus10007852.g, Lus10039927.g, Lus10034297.g, Lus10018076.g, Lus10043423.g, Lus10018362.g, Lus10026979.g, Lus10041452.g, Lus10032385.g,
Lus10036670.g, Lus10035056.g, Lus10018104.g, Lus10009894.g, Lus10015325.g, Lus10020253.g, Lus10017994.g, Lus10008173.g, Lus10019616.g, Lus10041757.g, Lus10041063.g, Lus10001290.g, Lus10027125.g, Lus10007459.g, Lus10037071.g, Lus10027570.g, Lus10032720.g, Lus10029030.g, Lus10027755.g, Lus10028906.g, Lus10006369.g, Lus10028689.g, Lus10020420.g, Lus10015630.g, Lus10024811.g,
Lus10023742.g, Lus10006794.g, Lus10031489.g, Lus10027331.g, Lus10020312.g, Lus10008149.g, Lus10020240.g, Lus10013480.g, Lus10019844.g, Lus10031585.g, Lus10037960.g, Lus10018455.g, Lus10038800.g, Lus10040840.g, Lus10005066.g, Lus10027887.g, Lus10038023.g, Lus10011389.g, Lus10019944.g, Lus10023105.g, Lus10032507.g, Lus10003478.g, Lus10015231.g, Lus10025444.g, Lus10038036.g,
Lus10014025.g, Lus10019679.g, Lus10011648.g, Lus10042518.g, Lus10032542.g, Lus10015639.g, Lus10021852.g, Lus10041097.g, Lus10033482.g, Lus10033393.g, Lus10039098.g, Lus10013744.g, Lus10032829.g, Lus10016602.g, Lus10034389.g, Lus10036380.g, Lus10015738.g, Lus10007866.g, Lus10018275.g, Lus10040476.g, Lus10003146.g, Lus10037939.g, Lus10017932.g, Lus10040263.g, Lus10035750.g,
Lus10006447.g, Lus10027146.g, Lus10015998.g, Lus10002666.g, Lus10018474.g, Lus10015986.g, Lus10034125.g, Lus10035243.g, Lus10025319.g, Lus10029238.g, Lus10012862.g, Lus10037668.g, Lus10027773.g, Lus10028360.g, Lus10016604.g, Lus10024419.g, Lus10003782.g, Lus10005317.g, Lus10001959.g, Lus10017162.g, Lus10002715.g, Lus10033456.g, Lus10000876.g, Lus10014753.g, Lus10027270.g,
Lus10006055.g, Lus10006396.g, Lus10042735.g, Lus10022638.g, Lus10013137.g, Lus10006887.g, Lus10032937.g, Lus10026279.g, Lus10005970.g, Lus10032292.g, Lus10019115.g, Lus10007258.g, Lus10016934.g, Lus10019877.g, Lus10020789.g, Lus10017694.g, Lus10028138.g, Lus10021684.g, Lus10027032.g, Lus10036240.g, Lus10005246.g, Lus10008237.g, Lus10036592.g, Lus10016776.g, Lus10037386.g,
Lus10023729.g, Lus10025631.g, Lus10003561.g, Lus10008660.g, Lus10007493.g, Lus10009684.g, Lus10009677.g, Lus10012323.g, Lus10026109.g, Lus10012756.g, Lus10013672.g, Lus10038191.g, Lus10004058.g, Lus10002036.g, Lus10023573.g, Lus10026383.g, Lus10025953.g, Lus10035801.g, Lus10031443.g, Lus10014498.g, Lus10042224.g, Lus10042701.g, Lus10027232.g, Lus10018728.g, Lus10033852.g,
Lus10036750.g, Lus10014059.g, Lus10026856.g, Lus10026221.g, Lus10019158.g, Lus10013510.g, Lus10013898.g, Lus10026926.g, Lus10000901.g, Lus10025674.g, Lus10018895.g, Lus10034388.g, Lus10007583.g, Lus10010590.g, Lus10005901.g, Lus10010416.g, Lus10002653.g, Lus10024052.g, Lus10026117.g, Lus10022060.g, Lus10008925.g, Lus10033052.g, Lus10018323.g, Lus10015459.g, Lus10000443.g,
Lus10009691.g, Lus10021892.g, Lus10006110.g, Lus10023998.g, Lus10032716.g, Lus10002596.g, Lus10014874.g, Lus10007024.g, Lus10018633.g, Lus10040966.g, Lus10000937.g, Lus10019687.g, Lus10036813.g, Lus10027429.g, Lus10018282.g, Lus10030288.g, Lus10033449.g, Lus10003699.g, Lus10001620.g, Lus10020509.g, Lus10005748.g, Lus10036528.g, Lus10023293.g, Lus10035847.g, Lus10018035.g,
Lus10022397.g, Lus10038753.g, Lus10010582.g, Lus10009141.g, Lus10025880.g, Lus10035334.g, Lus10020926.g, Lus10036236.g, Lus10028530.g, Lus10028614.g, Lus10024604.g, Lus10020844.g, Lus10038307.g, Lus10004403.g, Lus10020962.g, Lus10023038.g, Lus10017996.g, Lus10040584.g, Lus10032584.g, Lus10018427.g, Lus10012906.g, Lus10003930.g, Lus10008708.g, Lus10017166.g, Lus10039800.g,
Lus10023509.g, Lus10001084.g, Lus10018020.g, Lus10012768.g, Lus10021003.g, Lus10038435.g, Lus10034041.g, Lus10028690.g, Lus10029984.g, Lus10025532.g, Lus10023684.g, Lus10006770.g, Lus10002058.g, Lus10037334.g, Lus10009376.g, Lus10034811.g, Lus10016566.g, Lus10004538.g, Lus10028366.g, Lus10042440.g, Lus10006749.g, Lus10038418.g, Lus10029336.g, Lus10023832.g, Lus10003807.g,
Lus10010915.g, Lus10004228.g, Lus10015189.g, Lus10009336.g, Lus10022584.g, Lus10020511.g, Lus10028770.g, Lus10030668.g, Lus10018541.g, Lus10021568.g, Lus10031288.g, Lus10018422.g, Lus10002148.g, Lus10022904.g, Lus10031406.g, Lus10025519.g, Lus10028035.g, Lus10037734.g, Lus10012927.g, Lus10032520.g, Lus10013366.g, Lus10018084.g, Lus10026080.g, Lus10003881.g, Lus10025483.g,
Lus10028201.g, Lus10007317.g, Lus10030369.g, Lus10027102.g, Lus10035722.g, Lus10011731.g, Lus10005298.g, Lus10031164.g, Lus10005537.g, Lus10004688.g, Lus10031511.g, Lus10021927.g, Lus10030137.g, Lus10012239.g, Lus10034537.g, Lus10036584.g, Lus10007833.g, Lus10026093.g, Lus10004818.g, Lus10022104.g, Lus10017237.g, Lus10031885.g, Lus10025232.g, Lus10015972.g, Lus10022081.g,
Lus10029798.g, Lus10021147.g, Lus10027189.g, Lus10040877.g, Lus10043270.g, Lus10013529.g, Lus10031872.g, Lus10030585.g, Lus10036420.g, Lus10012595.g, Lus10034560.g, Lus10012801.g, Lus10035922.g, Lus10018116.g, Lus10040818.g, Lus10030229.g, Lus10028381.g, Lus10027645.g, Lus10038024.g, Lus10035962.g, Lus10032116.g, Lus10022491.g, Lus10035872.g, Lus10033560.g, Lus10032695.g,
Lus10026731.g, Lus10025197.g, Lus10011685.g, Lus10032053.g, Lus10011379.g, Lus10023322.g, Lus10023790.g, Lus10013345.g, Lus10013892.g, Lus10040890.g, Lus10004026.g, Lus10005312.g, Lus10043337.g, Lus10028725.g, Lus10037708.g, Lus10029838.g, Lus10015637.g, Lus10022741.g, Lus10025081.g, Lus10040536.g, Lus10021329.g, Lus10003574.g, Lus10042898.g, Lus10042676.g, Lus10028065.g,
Lus10010166.g, Lus10001868.g, Lus10024183.g, Lus10028946.g, Lus10025737.g, Lus10025080.g, Lus10040386.g, Lus10030034.g, Lus10015676.g, Lus10001857.g, Lus10011362.g, Lus10004108.g, Lus10018845.g, Lus10010030.g, Lus10018818.g, Lus10008920.g, Lus10043469.g, Lus10001632.g, Lus10027744.g, Lus10012174.g, Lus10028846.g, Lus10042633.g, Lus10022455.g, Lus10019940.g, Lus10007593.g,
Lus10003444.g, Lus10033538.g, Lus10042441.g, Lus10036642.g, Lus10026443.g, Lus10042443.g, Lus10025153.g, Lus10001216.g, Lus10031867.g, Lus10008699.g, Lus10013755.g, Lus10041409.g, Lus10029272.g, Lus10001329.g, Lus10021275.g, Lus10040391.g, Lus10007775.g, Lus10018750.g, Lus10007787.g, Lus10010131.g, Lus10002166.g, Lus10029178.g, Lus10013609.g, Lus10037683.g, Lus10020721.g,
Lus10025935.g, Lus10000469.g, Lus10013941.g, Lus10007198.g, Lus10019791.g, Lus10023450.g, Lus10041608.g, Lus10011106.g, Lus10000528.g, Lus10010358.g, Lus10006522.g, Lus10013513.g, Lus10021884.g, Lus10038010.g, Lus10021218.g, Lus10008040.g, Lus10001973.g, Lus10001421.g, Lus10028078.g, Lus10019678.g, Lus10042179.g, Lus10033037.g, Lus10012478.g, Lus10023399.g, Lus10022239.g,
Lus10025195.g, Lus10036247.g, Lus10026182.g, Lus10001489.g, Lus10005566.g, Lus10002969.g, Lus10037876.g, Lus10000061.g, Lus10031909.g, Lus10038260.g, Lus10007950.g, Lus10022645.g, Lus10023435.g, Lus10006016.g, Lus10039190.g, Lus10035465.g, Lus10008679.g, Lus10005990.g, Lus10008070.g, Lus10020284.g, Lus10036249.g, Lus10018332.g, Lus10030391.g, Lus10030265.g, Lus10034493.g,
Lus10019641.g, Lus10015512.g, Lus10037407.g, Lus10021515.g, Lus10034550.g, Lus10040567.g, Lus10023967.g, Lus10023264.g, Lus10010658.g, Lus10039525.g, Lus10043157.g, Lus10026604.g, Lus10043037.g, Lus10009153.g, Lus10000739.g, Lus10018520.g, Lus10017766.g, Lus10013257.g, Lus10019974.g, Lus10010012.g, Lus10015592.g, Lus10016279.g, Lus10027507.g, Lus10034669.g, Lus10001813.g,
Lus10023690.g, Lus10025628.g, Lus10037495.g, Lus10018481.g, Lus10033778.g, Lus10004604.g, Lus10021450.g, Lus10019580.g, Lus10012079.g, Lus10008909.g, Lus10024849.g, Lus10030913.g, Lus10033515.g, Lus10039386.g, Lus10043269.g, Lus10011259.g, Lus10041710.g, Lus10021166.g, Lus10037102.g, Lus10039411.g, Lus10031064.g, Lus10041017.g, Lus10014379.g, Lus10035162.g, Lus10013138.g,
Lus10017310.g, Lus10011512.g, Lus10042801.g, Lus10029778.g, Lus10042445.g, Lus10024007.g, Lus10041156.g, Lus10014160.g, Lus10038408.g, Lus10034865.g, Lus10024118.g, Lus10017717.g, Lus10031812.g, Lus10039070.g, Lus10021167.g, Lus10032141.g, Lus10023568.g, Lus10009193.g, Lus10019184.g, Lus10002762.g, Lus10043380.g, Lus10031023.g, Lus10028230.g, Lus10026878.g, Lus10018047.g,
Lus10038066.g, Lus10000163.g, Lus10024571.g, Lus10007838.g, Lus10033662.g, Lus10031568.g, Lus10042803.g, Lus10017526.g, Lus10036819.g, Lus10020964.g, Lus10015030.g, Lus10017888.g, Lus10033938.g, Lus10007994.g, Lus10016541.g, Lus10042647.g, Lus10004657.g, Lus10026893.g, Lus10039575.g, Lus10004996.g, Lus10017506.g, Lus10029886.g, Lus10040660.g, Lus10004081.g, Lus10022679.g,
Lus10022262.g, Lus10017316.g, Lus10039777.g, Lus10030121.g, Lus10027522.g, Lus10011831.g, Lus10020366.g, Lus10016096.g, Lus10006993.g, Lus10014319.g, Lus10013631.g, Lus10025089.g, Lus10028122.g, Lus10011315.g, Lus10036829.g, Lus10023420.g, Lus10009210.g, Lus10000531.g, Lus10008776.g, Lus10019312.g, Lus10031361.g, Lus10004269.g, Lus10002291.g, Lus10025478.g, Lus10001843.g,
Lus10010750.g, Lus10032296.g, Lus10001204.g, Lus10031367.g, Lus10026255.g, Lus10009919.g, Lus10033287.g, Lus10032218.g, Lus10027101.g, Lus10033764.g, Lus10010721.g, Lus10028267.g, Lus10007405.g, Lus10011818.g, Lus10016317.g, Lus10022450.g, Lus10035721.g, Lus10022008.g, Lus10000941.g, Lus10028739.g, Lus10015293.g, Lus10003531.g, Lus10036608.g, Lus10001272.g, Lus10028135.g,
Lus10011398.g, Lus10003568.g, Lus10019001.g, Lus10031290.g, Lus10029040.g, Lus10026369.g, Lus10037761.g, Lus10016774.g, Lus10038302.g, Lus10025474.g, Lus10025022.g, Lus10018217.g, Lus10016680.g, Lus10001108.g, Lus10013794.g, Lus10003092.g, Lus10017776.g, Lus10027341.g, Lus10039978.g, Lus10035144.g, Lus10012880.g, Lus10027651.g, Lus10023489.g, Lus10038904.g, Lus10010779.g,
Lus10012769.g, Lus10030393.g, Lus10004022.g, Lus10031321.g, Lus10026963.g, Lus10032042.g, Lus10035970.g, Lus10014308.g, Lus10016581.g, Lus10023999.g, Lus10043322.g, Lus10042940.g, Lus10017507.g, Lus10005710.g, Lus10023717.g, Lus10037589.g, Lus10016717.g, Lus10009362.g, Lus10031517.g, Lus10034485.g, Lus10029449.g, Lus10000264.g, Lus10012621.g, Lus10025762.g, Lus10025856.g,
Lus10004152.g, Lus10012316.g, Lus10003997.g, Lus10031245.g, Lus10000473.g, Lus10023751.g, Lus10010361.g, Lus10034503.g, Lus10034787.g, Lus10013198.g, Lus10018373.g, Lus10042487.g, Lus10009437.g, Lus10018538.g, Lus10015144.g, Lus10038577.g, Lus10019657.g, Lus10040417.g, Lus10016711.g, Lus10014870.g, Lus10019627.g, Lus10004442.g, Lus10012589.g, Lus10010046.g, Lus10023797.g,
Lus10030182.g, Lus10041159.g, Lus10022799.g, Lus10027951.g, Lus10033502.g, Lus10009996.g, Lus10035937.g, Lus10039198.g, Lus10007865.g, Lus10033899.g, Lus10021141.g, Lus10025822.g, Lus10024342.g, Lus10005319.g, Lus10015641.g, Lus10037712.g, Lus10020186.g, Lus10038305.g, Lus10005718.g, Lus10042626.g, Lus10003986.g, Lus10019265.g, Lus10019995.g, Lus10019632.g, Lus10003741.g,
Lus10019063.g, Lus10017095.g, Lus10011722.g, Lus10030902.g, Lus10025842.g, Lus10011826.g, Lus10019878.g, Lus10039904.g, Lus10025804.g, Lus10033140.g, Lus10009089.g, Lus10026246.g, Lus10010430.g, Lus10036562.g, Lus10035777.g, Lus10005401.g, Lus10025783.g, Lus10013365.g, Lus10015614.g, Lus10035128.g, Lus10021583.g, Lus10040892.g, Lus10034931.g, Lus10017039.g, Lus10000402.g,
Lus10030096.g, Lus10016889.g, Lus10032611.g, Lus10025614.g, Lus10033697.g, Lus10043009.g, Lus10008572.g, Lus10011310.g, Lus10009101.g, Lus10028933.g, Lus10041044.g, Lus10034919.g, Lus10021996.g, Lus10010526.g, Lus10031493.g, Lus10040050.g, Lus10017127.g, Lus10040505.g, Lus10028021.g, Lus10001811.g, Lus10042688.g, Lus10028803.g, Lus10009974.g, Lus10036344.g, Lus10010844.g,
Lus10006549.g, Lus10039146.g, Lus10004891.g, Lus10007840.g, Lus10040109.g, Lus10030677.g, Lus10009333.g, Lus10022821.g, Lus10009339.g, Lus10033932.g, Lus10010798.g, Lus10023541.g, Lus10002595.g, Lus10042465.g, Lus10019183.g, Lus10033636.g, Lus10030904.g, Lus10042825.g, Lus10027979.g, Lus10016924.g, Lus10005623.g, Lus10019192.g, Lus10014254.g, Lus10002742.g, Lus10027567.g,
Lus10006029.g, Lus10031956.g, Lus10021289.g, Lus10014565.g, Lus10023363.g, Lus10013899.g, Lus10028879.g, Lus10006604.g, Lus10033225.g, Lus10007980.g, Lus10014807.g, Lus10002261.g, Lus10009411.g, Lus10013037.g, Lus10041030.g, Lus10002142.g, Lus10020645.g, Lus10034272.g, Lus10002660.g, Lus10010610.g, Lus10020625.g, Lus10028092.g, Lus10016027.g, Lus10010299.g, Lus10040189.g,
Lus10034345.g, Lus10001566.g, Lus10043033.g, Lus10024217.g, Lus10005162.g, Lus10002337.g, Lus10008057.g, Lus10016349.g, Lus10030796.g, Lus10032701.g, Lus10001941.g, Lus10042114.g, Lus10039655.g, Lus10027472.g, Lus10013491.g, Lus10024901.g, Lus10030637.g, Lus10025668.g, Lus10039488.g, Lus10022194.g, Lus10006719.g, Lus10013493.g, Lus10025886.g, Lus10038110.g, Lus10002575.g,
Lus10021699.g, Lus10036141.g, Lus10042101.g, Lus10008211.g, Lus10006318.g, Lus10023697.g, Lus10040370.g, Lus10022206.g, Lus10036364.g, Lus10010293.g, Lus10029388.g, Lus10022628.g, Lus10017537.g, Lus10022227.g, Lus10035174.g, Lus10027534.g, Lus10015581.g, Lus10000210.g, Lus10021339.g, Lus10010002.g, Lus10035616.g, Lus10028310.g, Lus10033749.g, Lus10002579.g, Lus10023104.g,
Lus10033434.g, Lus10018696.g, Lus10007056.g, Lus10033185.g, Lus10041088.g, Lus10002493.g, Lus10009368.g, Lus10016834.g, Lus10035855.g, Lus10021387.g, Lus10024540.g, Lus10040509.g, Lus10010090.g, Lus10023869.g, Lus10014617.g, Lus10032028.g, Lus10015245.g, Lus10040630.g, Lus10039524.g, Lus10039401.g, Lus10009474.g, Lus10015256.g, Lus10004025.g, Lus10030954.g, Lus10006095.g,
Lus10037610.g, Lus10011419.g, Lus10004895.g, Lus10005506.g, Lus10038965.g, Lus10006885.g, Lus10032517.g, Lus10031454.g, Lus10030844.g, Lus10012796.g, Lus10025520.g, Lus10043381.g, Lus10027900.g, Lus10009790.g, Lus10036117.g, Lus10022061.g, Lus10006516.g, Lus10021539.g, Lus10030040.g, Lus10029382.g, Lus10023983.g, Lus10010513.g, Lus10042332.g, Lus10031418.g, Lus10035498.g,
Lus10025016.g, Lus10002562.g, Lus10039413.g, Lus10038060.g, Lus10017541.g, Lus10030629.g, Lus10031197.g, Lus10010464.g, Lus10011547.g, Lus10013173.g, Lus10036507.g, Lus10013840.g, Lus10020201.g, Lus10035594.g, Lus10021554.g, Lus10036747.g, Lus10018453.g, Lus10019756.g, Lus10029443.g, Lus10025716.g, Lus10019137.g, Lus10006645.g, Lus10023805.g, Lus10038381.g, Lus10043262.g,
Lus10037827.g, Lus10021119.g, Lus10031056.g, Lus10042770.g, Lus10025636.g, Lus10017252.g, Lus10028101.g, Lus10041589.g, Lus10003536.g, Lus10043449.g, Lus10005224.g, Lus10013711.g, Lus10024074.g, Lus10027582.g, Lus10002382.g, Lus10008917.g, Lus10021985.g, Lus10027201.g, Lus10006564.g, Lus10025899.g, Lus10008101.g, Lus10020622.g, Lus10016153.g, Lus10026935.g, Lus10010302.g,
Lus10001346.g, Lus10015458.g, Lus10006179.g, Lus10011390.g, Lus10038990.g, Lus10004590.g, Lus10035183.g, Lus10007969.g, Lus10013532.g, Lus10038314.g, Lus10034890.g, Lus10024291.g, Lus10042061.g, Lus10011015.g, Lus10002420.g, Lus10017144.g, Lus10037718.g, Lus10039431.g, Lus10039132.g, Lus10042840.g, Lus10019868.g, Lus10006882.g, Lus10040207.g, Lus10028861.g, Lus10012489.g,
Lus10032444.g, Lus10022400.g, Lus10016730.g, Lus10008245.g, Lus10015543.g, Lus10008647.g, Lus10028420.g, Lus10020589.g, Lus10032644.g, Lus10031474.g, Lus10012302.g, Lus10020438.g, Lus10025794.g, Lus10019229.g, Lus10008429.g, Lus10035088.g, Lus10018034.g, Lus10006457.g, Lus10004791.g, Lus10005264.g, Lus10003386.g, Lus10009092.g, Lus10029894.g, Lus10003812.g, Lus10022793.g,
Lus10012804.g, Lus10039019.g, Lus10029859.g, Lus10019452.g, Lus10025805.g, Lus10022578.g, Lus10029287.g, Lus10029818.g, Lus10009209.g, Lus10041517.g, Lus10028250.g, Lus10020765.g, Lus10000623.g, Lus10007463.g, Lus10004286.g, Lus10022013.g, Lus10010076.g, Lus10026507.g, Lus10004565.g, Lus10026420.g, Lus10006579.g, Lus10034468.g, Lus10004018.g, Lus10011035.g, Lus10024808.g,
Lus10022620.g, Lus10015277.g, Lus10004824.g, Lus10023574.g, Lus10013002.g, Lus10028677.g, Lus10003650.g, Lus10035822.g, Lus10027130.g, Lus10016164.g, Lus10017439.g, Lus10016381.g, Lus10034754.g, Lus10027286.g, Lus10010061.g, Lus10004596.g, Lus10003311.g, Lus10028126.g, Lus10040727.g, Lus10032339.g, Lus10016780.g, Lus10023907.g, Lus10040055.g, Lus10012052.g, Lus10016952.g
